L-tyrosine biosynthesis in Kribbella pratensis

Class: Amino-acid biosynthesis. Proteins placed by automatic annotation (unreviewed entries).

Sub-pathway: (4-hydroxyphenyl)pyruvate from prephenate (NAD(+) route)
Step 1 of 1: prephenate dehydrogenase (EC 1.3.1.12). Genes: EV653_2137 (A0A4R8CLT5)
  prephenate + NAD(+) = 3-(4-hydroxyphenyl)pyruvate + CO2 + NADH [RHEA:13869]
